Pathway: Terpenoid backbone biosynthesis - Opitutus terrae
KEGG pathway ote00900
Organism: Opitutus terrae (Prokaryotes > Bacteria > Verrucomicrobiota > Opitutus)
The steps and any description are KEGG's general ones. This genome's genes are matched to them by orthology.
Class: Metabolism > Metabolism of terpenoids and polyketides

C5 isoprenoid biosynthesis, non-mevalonate pathway (module M00096, partly present):
1. D-Glyceraldehyde 3-phosphate + Pyruvate <=> 1-Deoxy-D-xylulose 5-phosphate. Pyruvate + D-Glyceraldehyde 3-phosphate <=> 1-Deoxy-D-xylulose 5-phosphate + CO2 (R05636, EC 2.2.1.7). Catalysed by 1-deoxy-D-xylulose-5-phosphate synthase: Oter_2780.
2. 1-Deoxy-D-xylulose 5-phosphate => 2-C-Methyl-D-erythritol 4-phosphate. 2-C-Methyl-D-erythritol 4-phosphate + NADP+ <=> 1-Deoxy-D-xylulose 5-phosphate + NADPH + H+ (R05688, EC 1.1.1.267). Catalysed by 1-deoxy-D-xylulose-5-phosphate reductoisomerase: Oter_4632.
3. 2-C-Methyl-D-erythritol 4-phosphate => 4-(Cytidine 5'-diphospho)-2-C-methyl-D-erythritol. 2-C-Methyl-D-erythritol 4-phosphate + CTP <=> 4-(Cytidine 5'-diphospho)-2-C-methyl-D-erythritol + Diphosphate (R05633, EC 2.7.7.60). Catalysed by 2-C-methyl-D-erythritol 4-phosphate cytidylyltransferase: Oter_2440, Oter_4157.
4. 4-(Cytidine 5'-diphospho)-2-C-methyl-D-erythritol => 2-Phospho-4-(cytidine 5'-diphospho)-2-C-methyl-D-erythritol. 4-(Cytidine 5'-diphospho)-2-C-methyl-D-erythritol + ATP <=> 2-Phospho-4-(cytidine 5'-diphospho)-2-C-methyl-D-erythritol + ADP (R05634, EC 2.7.1.148). Catalysed by 4-diphosphocytidyl-2-C-methyl-D-erythritol kinase: Oter_2442.
5. 2-Phospho-4-(cytidine 5'-diphospho)-2-C-methyl-D-erythritol => 2-C-Methyl-D-erythritol 2,4-cyclodiphosphate. 2-Phospho-4-(cytidine 5'-diphospho)-2-C-methyl-D-erythritol <=> 2-C-Methyl-D-erythritol 2,4-cyclodiphosphate + CMP (R05637, EC 4.6.1.12). Catalysed by 2-C-methyl-D-erythritol 2,4-cyclodiphosphate synthase: Oter_2439.
6. 2-C-Methyl-D-erythritol 2,4-cyclodiphosphate => 1-Hydroxy-2-methyl-2-butenyl 4-diphosphate. 2-C-Methyl-D-erythritol 2,4-cyclodiphosphate + 2 Reduced ferredoxin <=> 1-Hydroxy-2-methyl-2-butenyl 4-diphosphate + H2O + 2 Oxidized ferredoxin (R08689, EC 1.17.7.1). Catalysed by (E)-4-hydroxy-3-methylbut-2-enyl-diphosphate synthase: Oter_4634. Alternatively: 1-Hydroxy-2-methyl-2-butenyl 4-diphosphate + H2O + Oxidized flavodoxin <=> 2-C-Methyl-D-erythritol 2,4-cyclodiphosphate + Reduced flavodoxin (R10859, EC 1.17.7.3). Catalysed by (E)-4-hydroxy-3-methylbut-2-enyl-diphosphate synthase: Oter_4634.
7. 1-Hydroxy-2-methyl-2-butenyl 4-diphosphate => Isopentenyl diphosphate. Reaction R05884. No gene is listed for this step.
8. Isopentenyl diphosphate <=> Dimethylallyl diphosphate. Reaction R01123. No gene is listed for this step.

C10-C20 isoprenoid biosynthesis, bacteria (module M00364, partly present):
1. Dimethylallyl diphosphate + Isopentenyl diphosphate => Geranyl diphosphate. Dimethylallyl diphosphate + Isopentenyl diphosphate <=> Diphosphate + Geranyl diphosphate (R01658, EC 2.5.1.1). Catalysed by geranylgeranyl diphosphate synthase, type II: Oter_0570, Oter_3822.
2. Geranyl diphosphate + Isopentenyl diphosphate => trans,trans-Farnesyl diphosphate. Geranyl diphosphate + Isopentenyl diphosphate <=> Diphosphate + trans,trans-Farnesyl diphosphate (R02003, EC 2.5.1.10). Catalysed by geranylgeranyl diphosphate synthase, type II: Oter_0570, Oter_3822.
3. trans,trans-Farnesyl diphosphate + Isopentenyl diphosphate => Geranylgeranyl diphosphate. trans,trans-Farnesyl diphosphate + Isopentenyl diphosphate <=> Diphosphate + Geranylgeranyl diphosphate (R02061, EC 2.5.1.29). Catalysed by geranylgeranyl diphosphate synthase, type II: Oter_0570, Oter_3822.

Further reactions:
  trans,trans-Farnesyl diphosphate => di-trans,poly-cis-Undecaprenyl diphosphate. trans,trans-Farnesyl diphosphate + 8 Isopentenyl diphosphate <=> di-trans,poly-cis-Undecaprenyl diphosphate + 8 Diphosphate (R06447, EC 2.5.1.31). Catalysed by undecaprenyl diphosphate synthase: Oter_1923.
  trans,trans-Farnesyl diphosphate => all-trans-Octaprenyl diphosphate. trans,trans-Farnesyl diphosphate + 5 Isopentenyl diphosphate <=> all-trans-Octaprenyl diphosphate + 5 Diphosphate (R09248, EC 2.5.1.90). Catalysed by octaprenyl-diphosphate synthase: Oter_0636.
  S-Farnesyl protein => Protein C-terminal S-farnesyl-L-cysteine. S-Farnesyl protein + H2O <=> Protein C-terminal S-farnesyl-L-cysteine + Peptide (R09845, EC 3.4.24.84). Catalysed by STE24 endopeptidase: Oter_2782.
